bergamotene biosynthesis I

Organism: Zea mays HP301
Source: MaizeGDB_E2P2_HP301 E2P2 pathway table (computationally predicted pathway/genome database)

Steps:
1. (2E,6E)-farnesyl diphosphate => (-)-exo-α-bergamotene + diphosphate (EC 4.2.3.81; RXN-8621)
   enzyme: exo-alpha-bergamotene synthase, encoded by Zm00027ab421510

Genes (1): Zm00027ab421510

Identifier: PWY-6243
Pathway class: Bergamotene Biosynthesis
Linked pathways: (2E,6E)-farnesyl diphosphate -> trans, trans-farnesyl diphosphate biosynthesis
Expected taxonomic range: Viridiplantae
Expected taxonomic range: Viridiplantae
References: PMID 16418295, 17662687, 17829213

Summary (from the reference record of this pathway):
General Background The term "indirect defense" is used to describe a defense mechanism used by certain plants, in which herbivore damage induces the emission of volatile organic compounds that attract natural enemies of the herbivores [PMID 7753779, 11251117]. One of the plants that employ indirect defense is maize. After herbivory by lepidopteran larvae, maize releases a mixture of volatiles that is highly attractive to females of various parasitic wasp species including the braconid wasp Cotesia marginiventris [PMID 17829213]. The volatile oil mixture is complex, and contains a large number of mono- and sesquiterpenes, lipoxygenase pathway products, and indole. However, herbivore attack on the inbred line B73 induces a group of volatiles that includes only (E)-β-farnesene, (-)-exo-α-bergamotene, and seven additional sesquiterpene hydrocarbons in a fixed relative proportion [PMID 16418295]. Bergamotenes are sesquiterpenoids that are components of volatile oils from a number of plants. They function as insect repellents in some plants, although they may also function as attractants for certain organisms. There are several isomers of bergamotene, including (-)-endo-α-bergamotene, (+)-endo-β-bergamotene, (-)-exo-α-bergamotene and (+)-exo-beta-bergamotene. About This Pathway G-9837, a gene similar to terpene synthases, was isolated from a maize ESTs library [PMID 16418295] and shown to be responsible for the synthesis of the comnpounds in the volatile oil mixture. The gene was introduced into Arabidopsis thaliana for analysis of the mixture of sesquiterpenes produced by it's product, and the recombinant enzyme was shown to utilize (2E,6E)-farnesyl diphosphate and produce mainly (E)-β-farnesene and (-)-exo-α-bergamotene [PMID 16418295]. Another gene encoding a sesquiterpene synthase, G-11317, was cloned from lavender (Lavandula angustifolia) leaves and flowers. The enzyme transformed farnesyl diphosphate mainly to (-)-exo-α-bergamotene (74% of all products), and represented the first reported trans-α-bergamotene synthase [PMID 17662687]. A hexane extract from flowers of Lavandula angustifolia confirmed the presence of (-)-exo-α-bergamotene.
